Non-homologous end-joining - Streptomyces phaeolivaceus
KEGG pathway sphv03450
Organism: Streptomyces phaeolivaceus (Prokaryotes > Bacteria > Actinomycetota > Streptomyces)
The steps and any description are KEGG's general ones. This genome's genes are matched to them by orthology.
Class: Genetic Information Processing > Replication and repair

Genes
F9278_33705: Ku protein [K10979]
F9278_33690: ATP-dependent DNA ligase [K01971; EC 6.5.1.1]
